Protein modification > phosphorylation > TKL protein kinase superfamily > LRR-XIII protein kinase families > protein kinase (LRR-XIIIa)
Avicennia marina, MapMan bin assignment (PLAZA 5.0)

Identifier: 18.4.1.13.1
Parent bin: Protein modification > phosphorylation > TKL protein kinase superfamily > LRR-XIII protein kinase families

Genes assigned to this bin (2):
- MSTRG.11840
- MSTRG.23050
